Organism: Physcomitrium patens
Source: MapMan bin assignment (MapMan store resource 542)

Alpha (7):
pp3c11_6560v3.1, pp3c13_20160v3.1, pp3c17_1120v3.1, pp3c21_19790v3.1, pp3c22_22380v3.1, pp3c2_3670v3.1, pp3c4_15970v3.1

Beta (6):
pp3c16_11260v3.1, pp3c22_9700v3.1, pp3c24_12160v3.1, pp3c25_2760v3.1, pp3c5_22190v3.1, pp3c6_10130v3.1

MapMan bin: Carbohydrate metabolism > starch metabolism > degradation > hydrolysis and phosphorolysis > amylase activities
Identifier: 3.2.3.3.1
Parent bin: Carbohydrate metabolism > starch metabolism > degradation > hydrolysis and phosphorolysis
Child terms with annotated genes: Carbohydrate metabolism > starch metabolism > degradation > hydrolysis and phosphorolysis > amylase activities > alpha amylase (7); Carbohydrate metabolism > starch metabolism > degradation > hydrolysis and phosphorolysis > amylase activities > beta amylase (6)
